A KEGG organism pathway
Organism: Thermoleptolyngbya oregonensis (Prokaryotes > Bacteria > Cyanobacteriota > Thermoleptolyngbya)
The steps and any description are KEGG's general ones. This genome's genes are matched to them by orthology.

## Interactions and regulation (reference wiring, genes placed by orthology)
- Key: -> activation, -| inhibition, => induced expression, =| repressed expression, --- binding, -+- dissociation, ..> indirect effect, -/- lost interaction, ... state change.
- D-Glucose is linked to HNI00_01260 [ptsG] (relation type not given)
- HNI00_01260 [ptsG] is linked to D-Glucose 6-phosphate (relation type not given)

## Genes
- HNI00_01260: PTS transporter subunit EIIC [K02779; EC 2.7.1.199]
- ptsP (HNI00_01265): phosphoenolpyruvate--protein phosphotransferase [K23993; EC 2.7.3.9, 2.7.1.202]

Name of this pathway: Phosphotransferase system (PTS) - Thermoleptolyngbya oregonensis
KEGG pathway tog02060
Class: Environmental Information Processing > Membrane transport
